Escherichia coli NCTC122

Carbohydrate-active enzymes of this genome, by CAZy family (locus or protein name [GenBank protein]).
Taxonomy ID: 562
Lineage: cellular organisms; Bacteria; Pseudomonadati; Pseudomonadota; Gammaproteobacteria; Enterobacterales; Enterobacteriaceae; Escherichia
Glycoside Hydrolases (GH) in 46 proteins; GlycosylTransferases (GT) in 41 proteins; Carbohydrate Esterases (CE) in 5 proteins; Carbohydrate-Binding Modules (CBM) in 10 proteins

GH1
  SAMEA4364219_00847 (BglA) [SNW11138.1]
  SAMEA4364219_04421 (Bglh_1) [SNW16194.1]
  SAMEA4364219_01039 (AscB) [SNW11490.1]
GH2
  SAMEA4364219_03363 (LacZ) [SNW15222.1]
  SAMEA4364219_00667 (EbgA) [SNW08992.1]
  SAMEA4364219_02141 (UidA) [SNW13174.1]
GH3
  SAMEA4364219_01594 (BglX) [SNW12621.1]
  SAMEA4364219_02630 (NagZ) [SNW14016.1]
GH4
  SAMEA4364219_00021 (AglB) [SNW07171.1]
  SAMEA4364219_02014 (CelF) [SNW13028.1]
  SAMEA4364219_04006 (MelA) [SNW15826.1]
GH8
  SAMEA4364219_00179 (YhjM) [SNW07645.1]
GH13
  SAMEA4364219_00135 (MalS) [SNW07513.1]
  SAMEA4364219_01816 (AmyA) [SNW12840.1]
  SAMEA4364219_02435 (GtfA) [SNW13755.1]
  SAMEA4364219_03879 (TreC) [SNW15706.1]
GH23
  SAMEA4364219_00787 (MltC) [SNW11040.1]
  SAMEA4364219_01181 (MltF) [SNW11710.1]
  SAMEA4364219_02567 (EmtA) [SNW13954.1]
  SAMEA4364219_03769 (SlT) [SNW15603.1]
GH23+CBM50+CBM50
  SAMEA4364219_03539 (MltD) [SNW15391.1]
GH24
  SAMEA4364219_02211 [SNW13323.1]
GH25
  SAMEA4364219_01627 (YegX) [SNW12669.1]
GH31
  SAMEA4364219_04260 (Yici_2) [SNW16056.1]
  SAMEA4364219_00045 (Yici_1) [SNW07259.1]
GH37
  SAMEA4364219_02563 (TreA) [SNW13950.1]
  SAMEA4364219_00191 (TreF) [SNW07716.1]
GH38
  SAMEA4364219_03003 (MngB) [SNW14578.1]
GH43+CBM91
  SAMEA4364219_03441 (XynB) [SNW15296.1]
GH63
  SAMEA4364219_00663 (YgjK) [SNW08988.1]
GH65
  SAMEA4364219_02428 (KojP) [SNW13738.1]
GH73
  SAMEA4364219_02656 (FlgJ) [SNW14040.1]
GH77
  SAMEA4364219_00322 (MalQ) [SNW08159.1]
GH102
  SAMEA4364219_00943 (MltA) [SNW11397.1]
GH103
  SAMEA4364219_01054 (MltB) [SNW11505.1]
GH127
  SAMEA4364219_00120 (Ybl149) [SNW07447.1]
GH186
  SAMEA4364219_02688 (MdoG) [SNW14072.1]
  SAMEA4364219_02352 (MdoD) [SNW13582.1]
GHnc
  SAMEA4364219_00136 (BaX) [SNW07517.1]
  SAMEA4364219_00897 (fragment) [SNW11356.1]
  SAMEA4364219_02640 (YceG) [SNW14026.1]
GT2
  SAMEA4364219_02711 (PgaC) [SNW14094.1]
  SAMEA4364219_03348 (IcaA) [SNW15207.1]
  SAMEA4364219_01695 (WbgP) [SNW12732.1]
  SAMEA4364219_00177 (Bcsa_2) [SNW07637.1]
  SAMEA4364219_00084 (Hyad_1) [SNW07357.1]
  SAMEA4364219_01669 (WcaA) [SNW12707.1]
  SAMEA4364219_02687 (ModH) [SNW14071.1]
  SAMEA4364219_00077 (KfoC) [SNW07337.1]
  SAMEA4364219_01471 (YfbF) [SNW12369.1]
  SAMEA4364219_01673 (WcaE) [SNW12711.1]
GT4
  SAMEA4364219_01697 (WbdH) [SNW12734.1]
  SAMEA4364219_01684 (WcaL) [SNW12722.1]
  SAMEA4364219_00071 (RfaG) [SNW07325.1]
  SAMEA4364219_01678 (WcaI) [SNW12716.1]
GT5
  SAMEA4364219_00310 (GlgA) [SNW08120.1]
GT8
  SAMEA4364219_00074 (Rfaj_2) [SNW07329.1]
  SAMEA4364219_00073 (Rfaj_1) [SNW07327.1]
  SAMEA4364219_00076 (Rfaj_3) [SNW07335.1]
GT9
  SAMEA4364219_00079 (RfaC) [SNW07343.1]
  SAMEA4364219_00080 (RfaF) [SNW07346.1]
  SAMEA4364219_00070 (WaaQ) [SNW07323.1]
GT19
  SAMEA4364219_03571 (LpxB) [SNW15416.1]
GT20
  SAMEA4364219_01846 (OtsA) [SNW12867.1]
GT26
  SAMEA4364219_04348 (RffM) [SNW16129.1]
GT28
  SAMEA4364219_03667 (MurG) [SNW15507.1]
GT30
  SAMEA4364219_00068 (KdtA) [SNW07321.1]
GT35
  SAMEA4364219_00311 (GlgP) [SNW08122.1]
  SAMEA4364219_00321 (MalP) [SNW08153.1]
GT51
  SAMEA4364219_01224 (PbpC) [SNW11792.1]
  SAMEA4364219_00342 (MrcA) [SNW08244.1]
  SAMEA4364219_00532 (MtgA) [SNW08701.1]
  SAMEA4364219_03605 (MrcB) [SNW15449.1]
GT56
  SAMEA4364219_04350 (RffT) [SNW16131.1]
GT83
  SAMEA4364219_01468 (ArnT) [SNW12361.1]
GT119
  SAMEA4364219_03098 (MrdB) [SNW14754.1]
  SAMEA4364219_03668 (FtsW) [SNW15508.1]
GT120
  SAMEA4364219_04349 (WecF) [SNW16130.1]
GT121
  SAMEA4364219_00078 (RfaL) [SNW07340.1]
GT122
  SAMEA4364219_01694 [SNW12731.1]
GTnc
  SAMEA4364219_01671 (WcaC) [SNW12709.1]
  SAMEA4364219_01693 [SNW12730.1]
CE4+GH153
  SAMEA4364219_02710 (PgaB) [SNW14093.1]
CE8
  SAMEA4364219_02962 (YbhC) [SNW14506.1]
CE9
  SAMEA4364219_03060 (NagA) [SNW14693.1]
  SAMEA4364219_00608 (AgaA) [SNW08882.1]
CE11
  SAMEA4364219_03661 (LpxC) [SNW15501.1]
CBM5+CBM5+CBM5+CBM5+CBM5+GH18
  SAMEA4364219_00401 (ChiA) [SNW08439.1]
CBM34+GH13
  SAMEA4364219_03312 (MalZ) [SNW15171.1]
CBM48+GH13
  SAMEA4364219_00307 (GlgB) [SNW08111.1]
  SAMEA4364219_00308 (GlgX) [SNW08114.1]
CBM50
  SAMEA4364219_01093 (YgaU) [SNW11550.1]
  SAMEA4364219_01011 (NlpD) [SNW11462.1]
  SAMEA4364219_01885 (Lytm_2) [SNW12905.1]
  SAMEA4364219_00883 (YgeR) [SNW11344.1]